L-ascorbate biosynthesis VII (plants, D-galacturonate pathway)

Organism: Brassica rapa FPsc
Source: Brapa_fpscCyc enzyme list, placed on PMN pathways by enzyme name (computationally predicted pathway/genome database)

Reaction steps:
1. D-galactopyranuronate <=> aldehydo-D-galacturonate (RXN-14753; spontaneous)
2. aldehydo-D-galacturonate + NADPH + H+ => L-galactonate + NADP+ (EC 1.1.1.365; RXN-11151)
   no enzyme is linked to this step in the database
3. L-galactonate + H+ <=> L-galactono-1,4-lactone + H2O (EC 3.1.1; RXN-11152; location: cytosol, periplasm (sensu Gram-negative Bacteria))
   no enzyme is linked to this step in the database
4. 2 oxidized c-type cytochrome + L-galactono-1,4-lactone => L-ascorbate + 2 reduced c-type cytochrome + 3 H+ (EC 1.3.2.3; GALACTONOLACTONE-DEHYDROGENASE-RXN)
   enzyme: L-galactono-1,4-lactone dehydrogenase, encoded by Brara.F01715

Genes (1): Brara.F01715

Identifier: PWY-8143
Pathway class: Ascorbate Biosynthesis
Expected taxonomic range: Viridiplantae
References: PMID 18460785, 9620799, 12954627, 14976233, 14466265, 13363799, 10517845, 12524550, 20691085, 21984649

Summary (from the reference record of this pathway):
General Background L-ascorbate (ascorbic acid, vitamin C) is a reducing agent and antioxidant biosynthesized by plants, eukaryotic algae, some bacteria and many, but not all vertebrates.L-ascorbate is an essential vitamin in the diet of humans, non-human primates and certain other vertebrates that cannot biosynthesize it. These species rely on mechanisms for efficient uptake and recycling of this vitamin (see pathway ascorbate recycling (cytosolic)). A deficiency of vitamin C leads to the disorder scurvy. L-ascorbate is used in the pharmaceutical industry for the production of vitamin supplements, cosmetics and therapeutic preparations. It is also used in the food, beverage and animal feed industries. Reviewed in [PMID 16516325, 17222174]. In photosynthesizing plants and eukaryotic algae L-ascorbate has roles in metabolism, electron transport, the cell cycle and responses to pathogens and abiotic stress. When coupled with its redox system, the ascorbate/glutathione cycle, L-ascorbate can effectively regulate cellular hydrogen peroxide levels (see pathway ascorbate glutathione cycle) [PMID 18460785]. Interestingly, Cyanobacteriota do not possess any of the known enzymes for ascorbate biosynthesis, and minimize photo-oxidative stress using alternative mechanisms, such as peroxiredoxins, catalases and glutathione peroxidases, suggesting that the use of ascorbate evolved after the endosymbiotic acquisition of a cyanobacterial ancestor by a non-photosynthetic eukaryote [PMID 23109712, 25768426]. Ascorbate Biosynthesis in Plants Four different pathways for the biosynthesis of L-ascorbate have been described in plants. • The first plant pathway was suggested in 1998 by Wheeler et al [PMID 9620799]. The pathway starts from GDP-α-D-mannose and proceeds via the key intermediates L-galactopyranose and L-galactono-1,4-lactone (see L-ascorbate biosynthesis I (L-galactose pathway)). • A second pathway, known as the L-gulose pathway, also starts with GDP-α-D-mannose. However, that pathway proceeds via the key intermediates L-gulopyranose and L-gulono-1,4-lactone [PMID 12954627] (see L-ascorbate biosynthesis II (plants, L-gulose pathway)). • A third pathway was described from Fragaria x ananassa (strawberry). In that pathway L-ascorbate is formed from L-galactono-1,4-lactone, as in the first pathway. However, the pathway starts from D-galacturonate, and proceeds via L-galactonate [PMID 13363799, 12524550]. Tracer and feeding studies have also shown conversion of 6-O-methyl-β-D-galacturonate to L-ascorbate. (see L-ascorbate biosynthesis VII (plants, D-galacturonate pathway)). • A fourth pathway suggested that myo-inositol can also be channeled towards the production of L-ascorbate via EC 1.13.99.1, based on the effect of overexpressing the AT4G26260 gene. According to that proposal, D-glucuronate is reduced to L-gulonate, which is converted to L-ascorbate via L-gulono-1,4-lactone [PMID 14976233] (see L-ascorbate biosynthesis VI (plants, myo-inositol pathway)). About This Pathway Back in 1953 Isherwood et al described conversion of 6-O-methyl-β-D-galacturonate to L-ascorbate in Arabidopsis thaliana [PMID 13036892, 13126085]. Radiotracer [PMID 14466265] and biochemical evidence [PMID 13363799] suggested the enzymatic reduction of derivatives of D-galacturonate to L-galactonate by plant extracts. A 1999 study that looked at the biosynthesis of L-ascorbate in Arabidopsis thaliana by incubation with a range of potential biosynthetic precursors, analogs, and inhibitors confirmed that administration of 6-O-methyl-β-D-galacturonate to cultured cells substantially increases their L-ascorbate content [PMID 10517845]. Additional evidence for the existence of this pathway came with the demonstration that overexpression of EC 1.1.1.365, from Fragaria x ananassa (strawberry) in Arabidopsis thaliana plants results in increased levels of L-ascorbate [PMID 12524550]. This pathway utilizes sugars provided by the breakdown of cell walls to form L-ascorbate. The degradation of pectin releases 6-O-methyl-β-D-galacturonate, which is converted into D-galacturonate by methyl esterase. This is supported by the observation that the high L-ascorbate content found in tomato introgression lines IL124 compared with the parental M82 seems to be due to a higher expression of a pectinesterase and two polygalacturonases [PMID 20691085]. This pathway seems to be active mainly during fruit ripening in some species. In tomato, L-ascorbate synthesis in immature green fruit is enhanced only by the supply of L-galactose, whereas in red ripened fruits by feeding with either L-galactose and D-galacturonate [PMID 21984649].
